Organism: Eragrostis curvula
Source: MapMan bin assignment (PLAZA 5.0)

Genes assigned to this bin (2):
- EJB05_36371
- EJB05_36362

MapMan bin: Cell cycle organisation > mitosis and meiosis > metaphase to anaphase transition > Anaphase-Promoting Complex/Cyclosome (APC/C)-dependent ubiquitination > APC/C E3 ubiquitin protein ligase complex > catalytic core subcomplex > component APC10
Identifier: 13.3.3.1.1.3.2
Parent bin: Cell cycle organisation > mitosis and meiosis > metaphase to anaphase transition > Anaphase-Promoting Complex/Cyclosome (APC/C)-dependent ubiquitination > APC/C E3 ubiquitin protein ligase complex > catalytic core subcomplex
